L-threonine biosynthesis in Rhodopirellula europaea 6C

Class: Amino-acid biosynthesis. Proteins placed by automatic annotation (unreviewed entries).

Sub-pathway: L-threonine from L-aspartate
Step 1 of 5: aspartate kinase (EC 2.7.2.4). Genes: RE6C_02125 (M2B4N0)
  L-aspartate + ATP = 4-phospho-L-aspartate + ADP [RHEA:23776]
Step 2 of 5: aspartate-semialdehyde dehydrogenase (EC 1.2.1.11). Genes: asd (RE6C_01134, M2AZG3)
  L-aspartate 4-semialdehyde + phosphate + NADP(+) = 4-phospho-L-aspartate + NADPH + H(+) [RHEA:24284]
Step 3 of 5: homoserine dehydrogenase (EC 1.1.1.3). Genes: RE6C_05592 (M2AUN7)
  L-homoserine + NADP(+) = L-aspartate 4-semialdehyde + NADPH + H(+) [RHEA:15761]
